Pathway: Glycosphingolipid biosynthesis - ganglio series - Wallemia ichthyophaga
KEGG pathway wic00604
Organism: Wallemia ichthyophaga (Eukaryotes > Fungi > Basidiomycetes > Wallemiomycetes)
Derived from the reference map by orthology, which does not show that the pathway is active here.
Class: Metabolism > Glycan biosynthesis and metabolism

[Reactions]
  GM2 => GM3. GM2 + H2O <=> GM3 + N-Acetyl-D-galactosamine (R06004, EC 3.2.1.52). Catalysed by hexosaminidase: J056_002338.

[Other genes on the map]
  J056_000857: hypothetical protein [K03372; EC 2.3.1.-]
